# PRPF19
Organism: Homo sapiens

Predicted complexes listed under this subunit:
1. PRCC, CWC15, PRPF19 [hu.MAP3]
2. METTL23, SENP6, ZDBF2, PRPF19 [hu.MAP3]
3. METTL23, PRCC, SENP6, ZDBF2, PRPF19 [hu.MAP3]
4. YJU2B, METTL23, PRCC, ESS2, SENP6, PRPF19 [hu.MAP3]
5. METTL23, PRCC, GCC1, SENP6, ZDBF2, PRPF19 [hu.MAP3]
6. METTL23, PRCC, PPWD1, SENP6, ZDBF2, PRPF19 [hu.MAP3]
7. YJU2B, METTL23, PRCC, SENP6, DNAJC17, CWC15, PRPF19 [hu.MAP3]
8. TRAPPC3, TRAPPC6A, DNTT, TRAPPC2B, TRAPPC10, TRAPPC5, PRPF19, TRAPPC4, TRAPPC8, TRAPPC1 [Compleat, NetworkBlast]